MapMan bin: Solute transport > carrier-mediated transport > MPC pyruvate carrier complex
Species: Galdieria sulphuraria
Database: MapMan bin assignment (Mercator4 X4, Ensembl Plants 39)
Identifier: 24.2.23
Parent bin: Solute transport > carrier-mediated transport
Child terms with annotated genes: Solute transport > carrier-mediated transport > MPC pyruvate carrier complex > MPC1 component (1); Solute transport > carrier-mediated transport > MPC pyruvate carrier complex > MPC2 component (1)

Solute transport > carrier-mediated transport > MPC pyruvate carrier complex > MPC1 component (1):
- Gasu_07600 (uncharacterized protein)

Solute transport > carrier-mediated transport > MPC pyruvate carrier complex > MPC2 component (1):
Gasu_02090
